Vancomycin resistance - Weissella hellenica
KEGG pathway whe01502
Organism: Weissella hellenica (Prokaryotes > Bacteria > Bacilli > Weissella)
Derived from the reference map by orthology, which does not show that the pathway is active here.
Class: Human Diseases > Drug resistance: antimicrobial

Vancomycin (VCM) is a glycopeptide antibiotic agent that inhibits the synthesis of peptidolgycan in the production of bacterial cell walls. It is active in most Gram-positive bacteria and acts by binding to the D-Ala-D-Ala C-terminus of pentapeptide, thus blocking the addition of subunits to the peptidoglycan backbone. The resistance to VCM was first described among enterococci in the late 1980s in Europe. Subsequently, vancomycin-resistant enteococci (VRE) have been observed in many countries. The genes encoding resistance are carried on plasmids that can tranfer themselves from cell to cell and on tranponsons that can jump from plamids to the chromosome. Up to now, at least six resistance operon types are characterized, namely VanA, VanB, VanC, VanD, VanE and VanG. The VanA and VanB operons are detected on plasmids or in the chromosome, whereas the rest are found in the chromosome. In addition, Streptomyces, which is non-pathogenic, non-glycopeptide-producing actinomycete, also shows high-level resistance to VCM. In Streptomyces, novel genes (vanK and vanJ) are characterized with no counterparts found in the resistance clusters of pathogenic bacteria. The expression of vancomycin resistance pathway is induced by the VanS-VanR two component system, and D-Ala-D-Lac or D-Ala-D-Ser dipsipeptides are formed in place of D-Ala-D-Ala dipeptide. Thus, VCM cannot bind to pentadepsipeptide[D-Lac] or pentadepsipeptide[D-Ser]. The D-Ala-D-Lac variation shows high levels of resistance to VCM, especially in VanA type, wheras the D-Ala-D-Ser variation shows low levels of resistance. The modified pepidoglycan can interact with cross-linking enzymes (PBPs), thus cell wall is successfully formed.

## Genes
- EFA59_03125: D-alanyl-D-alanine dipeptidase [K08641; EC 3.4.13.22]
- EFA59_06880: D-alanine--D-alanine ligase [K01921; EC 6.3.2.4]
- alr (EFA59_01365): alanine racemase [K01775; EC 5.1.1.1]
- alr (EFA59_03085): alanine racemase [K01775; EC 5.1.1.1]
- murF (EFA59_01655): UDP-N-acetylmuramoyl-tripeptide--D-alanyl-D-alanine ligase [K01929; EC 6.3.2.10]
- EFA59_06395: phospho-N-acetylmuramoyl-pentapeptide-transferase [K01000; EC 2.7.8.13]
- murG (EFA59_06385): undecaprenyldiphospho-muramoylpentapeptide beta-N-acetylglucosaminyltransferase [K02563; EC 2.4.1.227]
